GMP biosynthesis in Cryptosporidium parvum Iowa II

Class: Purine metabolism. Proteins placed by automatic annotation (unreviewed entries).

Other members. Genes: cgd5_4520 (Q5CPE1)
